AMP biosynthesis via salvage pathway in Spiroplasma apis B31

Class: Purine metabolism. Proteins placed by automatic annotation (unreviewed entries).

Sub-pathway: AMP from ADP
Step 1 of 1: adenylate kinase (EC 2.7.4.3). Genes: adk (SAPIS_v1c09080, V5RJU7)
  AMP + ATP = 2 ADP [RHEA:12973]

Sub-pathway: AMP from adenine
Step 1 of 1: adenine phosphoribosyltransferase (EC 2.4.2.7). Genes: apt (SAPIS_v1c04180, V5RI83)
  AMP + diphosphate = 5-phospho-alpha-D-ribose 1-diphosphate + adenine [RHEA:16609]
